L-serine biosynthesis in Vibrio comitans NBRC 102076

Class: Amino-acid biosynthesis. Proteins placed by automatic annotation (unreviewed entries).

Sub-pathway: L-serine from 3-phospho-D-glycerate
Step 1 of 3: phosphoglycerate dehydrogenase (EC 1.1.1.95); 2-oxoglutarate reductase (EC 1.1.1.399). Genes: VCO01S_36230 (A0A4Y3IUM3)
  (2R)-3-phosphoglycerate + NAD(+) = 3-phosphooxypyruvate + NADH + H(+) [RHEA:12641]
  (R)-2-hydroxyglutarate + NAD(+) = 2-oxoglutarate + NADH + H(+) [RHEA:49612]
Step 2 of 3: phosphoserine transaminase (EC 2.6.1.52). Genes: serC (VCO01S_10900, A0A4Y3IKM5)
  O-phospho-L-serine + 2-oxoglutarate = 3-phosphooxypyruvate + L-glutamate [RHEA:14329]
  4-(phosphooxy)-L-threonine + 2-oxoglutarate = (R)-3-hydroxy-2-oxo-4-phosphooxybutanoate + L-glutamate [RHEA:16573]
Step 3 of 3: phosphoserine phosphatase (EC 3.1.3.3). Genes: serB (VCO01S_28790, A0A4Y3IQN1)
  O-phospho-D-serine + H2O = D-serine + phosphate [RHEA:24873]
  O-phospho-L-serine + H2O = L-serine + phosphate [RHEA:21208]
